Fatty acid beta-oxidation in Mucilaginibacter polytrichastri

Class: Lipid metabolism. Proteins placed by automatic annotation (unreviewed entries).

Member: 3-hydroxyacyl-CoA dehydrogenase (EC 1.1.1.35). Genes: RG47T_2285 (A0A1Q5ZYL0)
  a (3S)-3-hydroxyacyl-CoA + NAD(+) = a 3-oxoacyl-CoA + NADH + H(+) [RHEA:22432]
